Organism: Punica granatum
Source: MapMan bin assignment (PLAZA 5.0)

Metal cation transporter (12):
PGR031G2836 PGR102G3146 PGR004G0615 PGR042G2301 PGR031G2763 PGR102G1935 PGR031G0963 PGR119G1714 PGR031G3125 PGR142G1352 PGR031G2254 PGR031G1186

Metal cation transporter (1):
PGR004G2490

MapMan bin: Solute transport > carrier-mediated transport > ZIP family
Identifier: 24.2.11
Parent bin: Solute transport > carrier-mediated transport
Child terms with annotated genes: Solute transport > carrier-mediated transport > ZIP family > metal cation transporter (ZIP) (12); Solute transport > carrier-mediated transport > ZIP family > metal cation transporter (ZIP13) (1)
